Organism: Porphyromonas gingivalis W83. Proteins placed by automatic annotation (unreviewed entries).

Sub-pathway: CTP from cytidine
Step 1 of 3: uridine/cytidine kinase (EC 2.7.1.48). Genes: udk (PG_1781, Q7MTZ5)
  uridine + ATP = UMP + ADP + H(+) [RHEA:16825]
  cytidine + ATP = CMP + ADP + H(+) [RHEA:24674]

Pathway: CTP biosynthesis via salvage pathway (pyrimidine metabolism) in Porphyromonas gingivalis W83.
